MapMan bin: Protein modification > cysteine disulfide formation > endoplasmic reticulum > protein disulfide isomerase (PDI-M)
Species: Davidia involucrata
Database: MapMan bin assignment (PLAZA 5.0)
Identifier: 18.12.1.2
Parent bin: Protein modification > cysteine disulfide formation > endoplasmic reticulum

Genes assigned to this bin (1):
- Dinv08710
